Coenzyme metabolism > tetrapyrrole biosynthesis > protoporphyrin IX formation > coproporphyrinogen III oxidase activities
Cucumis sativus, MapMan bin assignment (MapMan store resource 536)

Identifier: 7.12.4.2
Parent bin: Coenzyme metabolism > tetrapyrrole biosynthesis > protoporphyrin IX formation
Child terms with annotated genes: Coenzyme metabolism > tetrapyrrole biosynthesis > protoporphyrin IX formation > coproporphyrinogen III oxidase activities > oxygen-dependent coproporphyrinogen III oxidase (HemF) (1); Coenzyme metabolism > tetrapyrrole biosynthesis > protoporphyrin IX formation > coproporphyrinogen III oxidase activities > oxygen-independent coproporphyrinogen III oxidase (HemN) (1)

Coenzyme metabolism > tetrapyrrole biosynthesis > protoporphyrin IX formation > coproporphyrinogen III oxidase activities > oxygen-dependent coproporphyrinogen III oxidase (HemF) (1):
csav3_4g007220

Coenzyme metabolism > tetrapyrrole biosynthesis > protoporphyrin IX formation > coproporphyrinogen III oxidase activities > oxygen-independent coproporphyrinogen III oxidase (HemN) (1):
csav3_1g000810
